7,8-dihydroneopterin triphosphate biosynthesis in Nitrosopumilus cobalaminigenes

Class: Cofactor biosynthesis. Proteins placed by automatic annotation (unreviewed entries).

Sub-pathway: 7,8-dihydroneopterin triphosphate from GTP
Step 1 of 1: GTP cyclohydrolase I (EC 3.5.4.16). Genes: folE (C5F47_00190, A0A7D5QWN1)
  GTP + H2O = 7,8-dihydroneopterin 3'-triphosphate + formate + H(+) [RHEA:17473]
